Cofactor and Prosthetic Group Biosynthesis in Borreliella japonica ATCC 51557
Subsystem of EMBL GEMs Borreliella japonica ATCC 51557, a genome-scale metabolic model of Borreliella japonica ATCC 51557. It holds 44 reactions and 19 genes.
The model file names no subsystems; reactions are grouped by the subsystem or pathway that their identifiers have in BiGG, VMH, KEGG or MetaCyc, so a group may be only a fragment of its pathway.

- 4-Hydroxy-L-threonine + ATP => ADP + H+ + O-Phospho-4-hydroxy-L-threonine in the cytosol. 4-Hydroxy-L-threonine kinase (EC 2.7.1), no gene assigned.
- L-Glutamate + 2-Oxo-3-hydroxy-4-phosphobutanoate <=> 2-Oxoglutarate + O-Phospho-4-hydroxy-L-threonine in the cytosol. O-Phospho-4-hydroxy-L-threonine:2-oxoglutarate aminotransferase (EC 2.6.1.52), no gene assigned.
- 4-amino-4-deoxychorismate => 4-Aminobenzoate + H+ + Pyruvate in the cytosol. 4-aminobenzoate synthase (EC 4.1.3.38), encoded by WP_091971761.1.
- 2-Demethylmenaquinol 8 + S-Adenosyl-L-methionine => S-Adenosyl-L-homocysteine + H+ + Menaquinol 8 in the cytosol. S-adenosylmethione:2-demthylmenaquinole methyltransferase (menaquinone 8) (EC 2.1.1.163), no gene assigned.
- 7,8-Dihydrofolate + H+ + NADPH <=> NADP+ + 5,6,7,8-Tetrahydrofolate in the cytosol. Dihydrofolate reductase (EC 1.5.1.3), no gene assigned.
- D-Erythrose 4-phosphate + H2O + NAD+ <=> 4-Phospho-D-erythronate + 2 H+ + NADH in the cytosol. Erythrose 4-phosphate dehydrogenase (EC 1.2.1.72), encoded by WP_091973167.1.
- 4-Phospho-D-erythronate + NAD+ <=> H+ + NADH + 2-Oxo-3-hydroxy-4-phosphobutanoate in the cytosol. Erythronate 4-phosphate (4per) dehydrogenase (EC 1.1.1.290), no gene assigned.
- ATP + GDP => AMP + H+ + Guanosine 3',5'-bis(diphosphate) in the cytosol. GDP diphosphokinase (EC 2.7.6.5), encoded by WP_091972810.1.
- H2O + Guanosine 3',5'-bis(diphosphate) => GDP + Diphosphate in the cytosol. Guanosine-3',5'-bis(diphosphate) 3'-diphosphatase (EC 3.1.7.2), encoded by WP_091972810.1.
- Oxidized glutathione + H+ + NADPH <=> 2 Reduced glutathione + NADP+ in the cytosol. Glutathione oxidoreductase (EC 1.8.1.7), no gene assigned.
- ATP + GTP => AMP + Guanosine 3'-diphosphate 5'-triphosphate + H+ in the cytosol. GTP diphosphokinase (EC 2.7.6.5), encoded by WP_091972810.1.
- Guanosine 3'-diphosphate 5'-triphosphate + H2O => GTP + Diphosphate in the cytosol. Guanosine 3'-diphosphate 5'-triphosphate 3'-diphosphatase (EC 3.1.7.2), encoded by WP_091972810.1.
- Isopentenyl diphosphate <=> Dimethylallyl diphosphate in the cytosol. Isopentenyl-diphosphate D-isomerase (EC 5.3.3.2), encoded by WP_091971802.1.
- Dimethylallyl diphosphate + Isopentenyl diphosphate => Geranyl diphosphate + Diphosphate in the cytosol. Dimethylallyltranstransferase (EC 2.5.1.1), no gene assigned.
- Geranyl diphosphate + Isopentenyl diphosphate => Farnesyl diphosphate + Diphosphate in the cytosol. Geranyltranstransferase (EC 2.5.1.10), no gene assigned.
- Farnesyl diphosphate + 5 Isopentenyl diphosphate => All-trans-Octaprenyl diphosphate + 5 Diphosphate in the cytosol. Octaprenyl pyrophosphate synthase (EC 2.5.1.90), no gene assigned.
- 1,4-Dihydroxy-2-naphthoate + All-trans-Octaprenyl diphosphate => 2-Demethylmenaquinone 8 + CO2 + H+ + Diphosphate in the cytosol. 1,4-dihydroxy-2-naphthoate octaprenyltransferase, no gene assigned.
- Farnesyl diphosphate + 8 Isopentenyl diphosphate => 8 Diphosphate + Undecaprenyl diphosphate in the cytosol. Undecaprenyl diphosphate synthase (EC 2.5.1, 2.5.1.31, 2.5.1.), encoded by WP_091973003.1.
- H2O + NAD+ => AMP + 2 H+ + NMN in the cytosol. NAD diphosphatase (EC 3.6.1.9), encoded by WP_091972032.1.
- ATP + H+ + NMN => NAD+ + Diphosphate in the cytosol. Nicotinamide-nucleotide adenylyltransferase (EC 2.7.7.18), encoded by WP_091971602.1.
- ATP + NAD+ => ADP + H+ + NADP+ in the cytosol. NAD kinase (EC 2.7.1.23), encoded by WP_091972540.1.
- ATP + Deamino-NAD+ + Ammonium => AMP + H+ + NAD+ + Diphosphate in the cytosol. NAD synthase (nh3) (EC 6.3.1.5), encoded by WP_091972085.1.
- H2O + Nicotinamide => Nicotinate + Ammonium in the cytosol. Nicotinamidase (EC 3.5.1.19), encoded by WP_091973711.1.
- ATP + H2O + Nicotinate + 5-Phospho-alpha-D-ribose 1-diphosphate => ADP + Nicotinate D-ribonucleotide + Phosphate + Diphosphate in the cytosol. Nicotinic acid mononucleotide pyrophosphorylase (EC 6.3.4.21), encoded by WP_091971889.1.
- O-Succinylbenzoyl-CoA => CoA + 1,4-Dihydroxy-2-naphthoate in the cytosol. Naphthoate synthase (EC 4.1.3.36), no gene assigned.
- ATP + (R)-Pantothenate => D-4'-Phosphopantothenate + ADP + H+ in the cytosol. Pantothenate kinase (EC 2.7.1.33), encoded by WP_091972079.1 or WP_091973252.1.
- D-4'-Phosphopantothenate + CTP + L-Cysteine => N-((R)-4-Phosphopantothenoyl)-L-cysteine + CMP + H+ + Diphosphate in the cytosol. Phosphopantothenate-cysteine ligase (EC 6.3.2.5), encoded by WP_091971528.1.
- N-((R)-4-Phosphopantothenoyl)-L-cysteine + H+ => CO2 + Pantetheine 4'-phosphate in the cytosol. Phosphopantothenoylcysteine decarboxylase (EC 4.1.1.36), encoded by WP_091971528.1.
- ATP + H+ + Pantetheine 4'-phosphate => Dephospho-CoA + Diphosphate in the cytosol. Pantetheine-phosphate adenylyltransferase (EC 2.7.7.3), encoded by WP_091971773.1.
- ATP + Dephospho-CoA => ADP + CoA + H+ in the cytosol. Dephospho-CoA kinase (EC 2.7.1.24), encoded by WP_091972042.1.
- ATP + Riboflavin => ADP + FMN + H+ in the cytosol. Riboflavin kinase (EC 2.7.1.26), no gene assigned.
- ATP + FMN + H+ => FAD + Diphosphate in the cytosol. FMN adenylyltransferase (EC 2.7.7.2), no gene assigned.
- ATP + Thiamin => ADP + H+ + Thiamin monophosphate in the cytosol. Thiamine kinase (EC 2.7.1.89), no gene assigned.
- ATP + Thiamin monophosphate => ADP + Thiamine diphosphate in the cytosol. Thiamine-phosphate kinase (EC 2.7.4.16), no gene assigned.
- D-Alanine + Pyridoxal 5'-phosphate => Pyridoxamine 5'-phosphate + Pyruvate in the cytosol. D-alanine transaminase, encoded by WP_091971944.1.
- H2O + Pyridoxamine 5'-phosphate => Phosphate + Pyridoxamine in the cytosol. Hypothetical enyme (EC 3.1.3.74), no gene assigned.
- ATP + Pyridoxamine => ADP + H+ + Pyridoxamine 5'-phosphate in the cytosol. Pyridoxamine kinase (EC 2.7.1.35), encoded by WP_091971644.1.
- H2O + O2 + Pyridoxamine 5'-phosphate => Hydrogen peroxide + Ammonium + Pyridoxal 5'-phosphate in the cytosol. Pyridoxamine 5'-phosphate oxidase (EC 1.4.3.5), no gene assigned.
- L-Alanine + Pyridoxal 5'-phosphate => Pyridoxamine 5'-phosphate + Pyruvate in the cytosol. Alanine transaminase, encoded by WP_091971944.1.
- H2O + Pyridoxal 5'-phosphate => Phosphate + Pyridoxal in the cytosol. Pyridoxal 5-phosphate phosphatase (EC 3.1.3.74), encoded by WP_091973135.1.
- ATP + Pyridoxal => ADP + H+ + Pyridoxal 5'-phosphate in the cytosol. Pyridoxal kinase (EC 2.7.1.35), encoded by WP_091971644.1.
- FADH2 + 2 Fe3+ => FAD + 2 Fe2+ + 2 H+ in the cytosol. Fe(III) reduction, no gene assigned.
- [3Fe-4S] damaged iron-sulfur cluster + Fe2+ => [4Fe-4S] iron-sulfur cluster in the cytosol. Iron-sulfur cluster repair, no gene assigned.
- 2 [4Fe-4S] iron-sulfur cluster + 2 H+ + Hydrogen peroxide => 2 [3Fe-4S] damaged iron-sulfur cluster + 2 Fe3+ + 2 H2O in the cytosol. Iron-sulfur cluster damage (peroxide, spontaneous), spontaneous (no gene).